Reactions with no subsystem in Ruegeria meonggei CECT 8411
Subsystem of EMBL GEMs Ruegeria meonggei CECT 8411, a genome-scale metabolic model of Ruegeria meonggei CECT 8411. It holds 20 reactions and 14 genes.

1. Alcohol dehydrogenase (propanol), EC 1.1.1.202
   NAD+ + 1-Propanol <-> H+ + NADH + Propanal  (cytosol)
   Genes: WP_085820979.1

2. Arsenate reductase (thioredoxin), EC 1.20.4.4
   Arsenate + Reduced thioredoxin -> Arsenite + H2O + Oxidized thioredoxin  (cytosol)
   Genes: WP_085821538.1

3. 4 carboxymuconolactone decarboxylase, EC 4.1.1.44
   4-Carboxymuconolactone -> CO2 + H+ + 5-Oxo-4,5-dihydrofuran-2-acetate  (cytosol)
   Genes: WP_085823876.1

4. 3 hydroxyacyl CoA dehydratase  3 hydroxydodecanoyl CoA
   (S)-3-Hydroxydodecanoyl-CoA <-> H2O + Trans Dodec 2 enoyl CoA  (cytosol)
   Genes: WP_085823403.1

5. Glutaredoxin reductase, EC 1.8.4.2
   Glutaredoxin (oxidized) + 2 Reduced glutathione -> Glutaredoxin (reduced) + Oxidized glutathione  (cytosol)
   Genes: WP_085823579.1

6. SCYSSL
   2 Reduced glutathione + S-Sulfo-L-cysteine <-> L-Cysteine + Oxidized glutathione + H+ + Sulfite  (cytosol)

7. Biomass reaction
   0.000215957 10-Formyltetrahydrofolate + 0.497466 L-Alanine + 0.000215957 S-Adenosyl-L-methionine + 0.286451 L-Arginine + 0.233442 L-Asparagine + 0.233442 L-Aspartate + 52.4155 ATP + 0.00504062 Calcium + 0.00504062 Chloride + 0.000557809 CoA + 9.68419e-05 Co2+ + 0.129292 CTP + 0.000686609 Cu2+ + 0.0886878 L-Cysteine + 0.0253397 DATP + 0.0261638 DCTP + 0.0261638 DGTP + 0.0253397 DTTP + 0.000215957 FAD + 0.00650293 Fe2+ + 0.00756142 Fe3+ + 0.254849 L-Glutamine + 0.254849 L-Glutamate + 0.59329 Glycine + 0.208303 GTP + 47.0666 H2O + 0.0917461 L-Histidine + 0.281354 L-Isoleucine + 0.189029 Potassium + 0.436303 L-Leucine + 0.332324 L-Lysine + 0.148832 L-Methionine + 0.00840103 Magnesium + 0.000215957 5,10-Methylenetetrahydrofolate + 0.000669178 Mn2+ + 9.68419e-05 Menaquinol 8 + 0.00177318 NAD+ + 0.000432883 NADP+ + 0.179414 L-Phenylalanine + 0.214074 L-Proline + 0.000215957 Pyridoxal 5'-phosphate + 0.000215957 Riboflavin + 0.208977 L-Serine + 0.004201 Sulfate + 0.000215957 5,6,7,8-Tetrahydrofolate + 0.000215957 Thiamine diphosphate + 0.245675 L-Threonine + 0.0550478 L-Tryptophan + 0.133541 L-Tyrosine + 0.0968419 Undecaprenyl-diphospho-N-acetylmuramoyl-(N-acetylglucosamine)-L-ala-D-glu-meso-2,6-diaminopimeloyl-D-ala-D-ala + 0.139553 UTP + 0.409798 L-Valine + 0.000330231 Zinc -> 52.2462 ADP + 52.2462 H+ + 52.242 Phosphate + 0.749462 Diphosphate  (cytosol)

8. 3 hydroxyacyl CoA dehydrogenase  acetoacetyl CoA
   Acetoacetyl-CoA + H+ + NADH <-> NAD+ + S 3 Hydroxybutyryl CoA  (cytosol)
   Genes: WP_085824487.1

9. 3 hydroxyacyl CoA dehydratase  3 hydroxybutanoyl CoA
   S 3 Hydroxybutyryl CoA <-> Crotonoyl-CoA + H2O  (cytosol)
   Genes: WP_085823403.1

10. HOPNTAL3, EC 4.1.3.39
   4-Hydroxy-2-oxopentanoate -> Acetaldehyde + Pyruvate  (cytosol)

11. IMP cyclohydrolase, EC 3.5.4.10
   5-Formamido-1-(5-phospho-D-ribosyl)imidazole-4-carboxamide -> H2O + IMP  (cytosol)
   Genes: WP_085822716.1

12. 3-ketoacyl-CoA thiolase, EC 2.3.1.9
   3-Oxohexanoyl-CoA + CoA -> Acetyl-CoA + Butanoyl-CoA  (cytosol)
   Genes: WP_085823373.1

13. Hydroxymethylglutaryl CoA synthase (ir), EC 2.3.3.10
   Acetoacetyl-CoA + Acetyl-CoA + H2O -> CoA + H+ + Hydroxymethylglutaryl CoA  (cytosol)

14. NADH oxidase, EC 1.6.3.3
   H+ + NADH + O2 -> Hydrogen peroxide + NAD+  (cytosol)
   Genes: WP_085821253.1 and WP_085822854.1

15. Phosphoglycerate kinase
   3-Phospho-D-glyceroyl phosphate + ADP <-> 3-Phospho-D-glycerate + ATP  (cytosol)
   Genes: WP_085821078.1

16. Phosphoglycerate mutase, EC 5.4.2.12
   3-Phospho-D-glycerate <-> D-Glycerate 2-phosphate  (cytosol)
   Genes: WP_085824316.1

17. Xylose isomerase, EC 5.3.1.5
   D-Fructose -> D-Glucose  (cytosol)
   Genes: WP_085821913.1

18. Cystathionine g lyase
   H2O + L Cystathionine -> 2-Oxobutanoate + L-Cysteine + Ammonium  (cytosol)
   Genes: WP_085823449.1

19. Cystathionine b lyase
   H2O + L Cystathionine -> L-Homocysteine + Ammonium + Pyruvate  (cytosol)
   Genes: WP_085823449.1

20. Cystathionine b synthase
   L-Homocysteine + L-Serine -> H2O + L Cystathionine  (cytosol)